A KEGG organism pathway
Organism: Aristaeella hokkaidonensis (Prokaryotes > Bacteria > Clostridia > Aristaeella)
Genes are placed on KEGG's reference pathway by orthology. The organism may not use every step.
Only part of this genome's gene assignments is listed here.

Reaction sequence 1 (genes listed for only part of it):
(1) CO2 + D-Ribulose 1,5-bisphosphate => 3-Phospho-D-glycerate. Reaction R00024.
(2) 3-Phospho-D-glycerate => 3-Phospho-D-glyceroyl phosphate. ATP + 3-Phospho-D-glycerate <=> ADP + 3-Phospho-D-glyceroyl phosphate (R01512, EC 2.7.2.3). Catalysed by phosphoglycerate kinase: JYE49_05930.
(3) 3-Phospho-D-glyceroyl phosphate => D-Glyceraldehyde 3-phosphate. D-Glyceraldehyde 3-phosphate + Orthophosphate + NAD+ <=> 3-Phospho-D-glyceroyl phosphate + NADH + H+ (R01061, EC 1.2.1.12). Catalysed by glyceraldehyde 3-phosphate dehydrogenase (phosphorylating): gap (JYE49_12445).
(4) D-Glyceraldehyde 3-phosphate <=> Glycerone phosphate (R01015, EC 5.3.1.1). Catalysed by triosephosphate isomerase (TIM): JYE49_05925.
(5) D-Glyceraldehyde 3-phosphate + Glycerone phosphate => D-Fructose 1,6-bisphosphate. D-Fructose 1,6-bisphosphate <=> Glycerone phosphate + D-Glyceraldehyde 3-phosphate (R01068, EC 4.1.2.13). Catalysed by fructose-bisphosphate aldolase, class II: JYE49_00740, fba (JYE49_05390).
(6) D-Fructose 1,6-bisphosphate => D-Fructose 6-phosphate. Reaction R00762.
(7) D-Fructose 6-phosphate + D-Glyceraldehyde 3-phosphate <=> D-Erythrose 4-phosphate + D-Xylulose 5-phosphate (R01067, EC 2.2.1.1). Catalysed by transketolase: JYE49_04255, JYE49_04260, JYE49_08415, JYE49_08420.
(8) D-Erythrose 4-phosphate + Glycerone phosphate => Sedoheptulose 1,7-bisphosphate. Sedoheptulose 1,7-bisphosphate <=> Glycerone phosphate + D-Erythrose 4-phosphate (R01829, EC 4.1.2.13). Catalysed by fructose-bisphosphate aldolase, class II: JYE49_00740, fba.
(9) From the product of step 7: D-Erythrose 4-phosphate + D-Fructose 6-phosphate => Sedoheptulose 7-phosphate + D-Glyceraldehyde 3-phosphate. Reaction R08575.
(10) From the product of step 8: Sedoheptulose 1,7-bisphosphate => Sedoheptulose 7-phosphate. Reaction R01845.
(11) Sedoheptulose 7-phosphate + D-Glyceraldehyde 3-phosphate <=> D-Ribose 5-phosphate + D-Xylulose 5-phosphate (R01641, EC 2.2.1.1). Catalysed by transketolase: JYE49_04255, JYE49_04260, JYE49_08415, JYE49_08420.
(12) D-Ribose 5-phosphate <=> D-Ribulose 5-phosphate (R01056, EC 5.3.1.6). Catalysed by ribose 5-phosphate isomerase B: rpiB (JYE49_08440), rpiB (JYE49_08485).
(13) From the product of step 11: D-Xylulose 5-phosphate => D-Ribulose 5-phosphate. D-Ribulose 5-phosphate <=> D-Xylulose 5-phosphate (R01529, EC 5.1.3.1). Catalysed by ribulose-phosphate 3-epimerase: rpe (JYE49_04110).
(14) D-Ribulose 5-phosphate => D-Ribulose 1,5-bisphosphate. Reaction R01523.

Further reactions:
- Pyruvate => Phosphoenolpyruvate. ATP + Pyruvate + Orthophosphate <=> AMP + Phosphoenolpyruvate + Diphosphate (R00206, EC 2.7.9.1). Catalysed by pyruvate, orthophosphate dikinase: JYE49_04370.
- Oxaloacetate => Phosphoenolpyruvate. ATP + Oxaloacetate <=> ADP + Phosphoenolpyruvate + CO2 (R00341, EC 4.1.1.49). Catalysed by phosphoenolpyruvate carboxykinase (ATP): pckA (JYE49_05595).

The pathway described above: Carbon fixation in photosynthetic organisms - Aristaeella hokkaidonensis
KEGG pathway ahc00710
Class: Metabolism > Energy metabolism
